Organism: Oryza brachyantha
Source: MapMan bin assignment (PLAZA 5.0)

Genes assigned to this bin (2):
- OB01G23280
- OB01G26350

MapMan bin: RNA processing > organelle machinery > pre-mRNA splicing > plastidial RNA splicing > group-II intron splicing > CRS2-CAF splicing factor complexes > component CAF
Identifier: 16.11.4.1.1.9.2
Parent bin: RNA processing > organelle machinery > pre-mRNA splicing > plastidial RNA splicing > group-II intron splicing > CRS2-CAF splicing factor complexes
